A KEGG organism pathway
Organism: Shouchella hunanensis (Prokaryotes > Bacteria > Bacilli > Shouchella)
Derived from the reference map by orthology, which does not show that the pathway is active here.

Genes:
  PQ477_07170: MraY family glycosyltransferase [K02851; EC 2.7.8.33, 2.7.8.35]
  cysE (PQ477_08330): serine O-acetyltransferase [K00640; EC 2.3.1.30]

The pathway described above: Exopolysaccharide biosynthesis - Shouchella hunanensis
KEGG pathway shua00543
Class: Metabolism > Glycan biosynthesis and metabolism

Extracellular polysaccharides or exopolysaccharides (EPS) are diverse macromolecules synthesized by microorganisms and secreted into the surrounding environment. Major parts of biofilms for bacterial communities are formed by exopolysaccharides, such as colonic acid, alginate, Psl polysaccharide, poly-N-acetyl-glucosamine and vibrio polysaccharide. Other examples of EPSs include amylovoran and stewartan in plant-pathogenic bacteria, as well as industrially used xanthan.
